Organism: Mangrovibacterium diazotrophicum. Proteins placed by automatic annotation (unreviewed entries).

Member: glycine hydroxymethyltransferase (EC 2.1.2.1). Genes: glyA (BC643_1037, A0A419W5I6)
  (6R)-5,10-methylene-5,6,7,8-tetrahydrofolate + glycine + H2O = (6S)-5,6,7,8-tetrahydrofolate + L-serine [RHEA:15481]
Member: methylenetetrahydrofolate reductase (NADH) (EC 1.5.1.54); methylenetetrahydrofolate reductase [NAD(P)H] (EC 1.5.1.20). Genes: BC643_2627 (A0A419WA15)
  (6S)-5-methyl-5,6,7,8-tetrahydrofolate + NAD(+) = (6R)-5,10-methylene-5,6,7,8-tetrahydrofolate + NADH + H(+) [RHEA:19821]
Member: methenyltetrahydrofolate cyclohydrolase (EC 3.5.4.9); methylenetetrahydrofolate dehydrogenase (NADP(+)) (EC 1.5.1.5). Genes: folD (BC643_3358, A0A419VYG6)
  (6R)-5,10-methenyltetrahydrofolate + H2O = (6R)-10-formyltetrahydrofolate + H(+) [RHEA:23700]
  (6R)-5,10-methylene-5,6,7,8-tetrahydrofolate + NADP(+) = (6R)-5,10-methenyltetrahydrofolate + NADPH [RHEA:22812]

Pathway: tetrahydrofolate interconversion (one-carbon metabolism) in Mangrovibacterium diazotrophicum.
